Organism: Sphingobium indicum UT26S. Proteins placed by automatic annotation (unreviewed entries).

Other members. Genes: nirB (SJA_C1-28550, D4Z507)

Pathway: nitrate reduction (assimilation) (nitrogen metabolism) in Sphingobium indicum UT26S.
